EMBL GEMs Parageobacillus toebii NBRC 107807: Glyoxylate Metabolism
Organism: Parageobacillus toebii NBRC 107807
3 reactions and 3 genes.
The model file names no subsystems; reactions are grouped by the subsystem or pathway that their identifiers have in BiGG, VMH, KEGG or MetaCyc, so a group may be only a fragment of its pathway.

1. Glycerate kinase (GLYCK), EC 2.7.1.31
   ATP + (R)-Glycerate -> 3-Phospho-D-glycerate + ADP + H+  (cytosol)
   Genes: WP_062754515.1

2. Glycolate dehydrogenase (NAD) (GLYCLTDx), EC 1.1.1.79
   Glyoxylate + H+ + NADH -> Glycolate + NAD+  (cytosol)
   Genes: WP_015864969.1 or WP_062754898.1

3. Glycolate dehydrogenase (NADP) (GLYCLTDy), EC 1.1.1.79
   Glyoxylate + H+ + NADPH -> Glycolate + NADP+  (cytosol)
   Genes: WP_015864969.1 or WP_062754898.1